Fatty acid beta-oxidation in Actinokineospora spheciospongiae

Class: Lipid metabolism. Proteins placed by automatic annotation (unreviewed entries).

Member: 3-hydroxyacyl-CoA dehydrogenase (EC 1.1.1.35). Genes: UO65_3065 (W7IXX4), UO65_3763 (W7J478)
  a (3S)-3-hydroxyacyl-CoA + NAD(+) = a 3-oxoacyl-CoA + NADH + H(+) [RHEA:22432]
Other members. Genes: UO65_4795 (W7IGA7)
